LOC105161878 targets
Sesamum indicum, PlantRegMap

Product: telomere repeat-binding factor 4
Method: promoter motif matches that lie in conserved elements or pass the FunTFBS conservation filter

Targets with a functional binding site (FunTFBS) (67):
LOC105155404 LOC105156932 LOC105157038 LOC105157171 LOC105157291 LOC105157718 LOC105157783 LOC105157812 LOC105158146 LOC105158592 LOC105158687 LOC105158851 LOC105159408 LOC105159725 LOC105160040 LOC105160274 LOC105160495 LOC105160942 LOC105161101 LOC105161182 LOC105161410 LOC105161824 LOC105161861 LOC105162014 LOC105162527
LOC105162725 LOC105163109 LOC105163140 LOC105163403 LOC105163712 LOC105164064 LOC105164246 LOC105164958 LOC105165618 LOC105166258 LOC105166418 LOC105166694 LOC105166997 LOC105167640 LOC105167641 LOC105168683 LOC105168881 LOC105168896 LOC105170370 LOC105170949 LOC105171715 LOC105172160 LOC105172961 LOC105173456 LOC105173662
LOC105174337 LOC105174339 LOC105174370 LOC105174624 LOC105175038 LOC105175072 LOC105175281 LOC105175359 LOC105175662 LOC105176548 LOC105177574 LOC105177625 LOC105178037 LOC105178543 LOC105179534 LOC105179774 TRNAC-GCA

Targets with a motif in a conserved element (148):
LOC105161994, LOC105176959, LOC105162717, LOC105159458, LOC105173697, LOC105178779, LOC105159911, LOC105177893, LOC105176098, LOC105158027, LOC105160403, LOC105156472, LOC105160295, TRNAL-UAG, LOC105165670, LOC105170412, LOC105171838, LOC105162377, LOC105170327, LOC105162799, LOC105171649, LOC105179080, LOC105162999, LOC105172122, LOC105176621,
LOC105158802, LOC105173712, LOC105165673, LOC105160431, LOC105179274, LOC105170139, LOC105175056, LOC105171912, LOC105172129, LOC105166714, LOC105171540, tRNA-Leu, LOC105162875, LOC105162682, LOC105160884, LOC105168690, tRNA-Ser, LOC105164136, LOC105170297, LOC105174905, LOC105156469, LOC105176572, LOC105172424, LOC105157580, LOC105165371,
LOC105167662, LOC105170967, LOC105163891, LOC105162575, LOC105160194, LOC105157759, LOC105171734, LOC105156899, LOC105169312, LOC105179239, LOC105163279, LOC105166012, LOC105162563, TRNAS-UGA, LOC105166522, LOC105165583, LOC105165183, LOC105169118, LOC105167603, LOC105161940, LOC105169308, LOC105177591, LOC105173854, LOC105157538, LOC105176689,
LOC105160550, rpl16, LOC105174436, LOC105172368, LOC105173246, LOC105161646, LOC105161464, LOC105173280, LOC105160650, LOC105168799, LOC105176045, LOC105173477, LOC105159629, LOC105168375, LOC105172933, LOC105155393, LOC105157772, LOC105162139, LOC105172860, LOC105167126, LOC105174234, LOC105167143, LOC105156802, LOC105166067, LOC105164648,
TRNAW-CCA, LOC105162088, TRNAE-UUC, LOC105158144, LOC105176177, LOC105179397, LOC105161214, LOC105169386, LOC105163450, LOC105167424, LOC105175059, LOC105169993, LOC105160327, LOC105161773, LOC105169458, LOC105162998, LOC105171944, LOC105174985, LOC105161439, LOC105163832, LOC105176276, LOC105174603, LOC105174243, LOC105163737, LOC105168368,
LOC105160909, LOC105171371, LOC105179725, LOC105176488, tRNA-Trp, LOC105179893, LOC105169065, LOC105156720, LOC105174601, LOC105156929, LOC105169296, LOC105168397, LOC105172425, LOC105159949, LOC105161287, LOC105159337, LOC105165432, LOC105170716, LOC105161400, LOC105176275, LOC105163950, LOC105174304, LOC105166755
